Organism: Prevotella histicola F0411. Proteins placed by automatic annotation (unreviewed entries).

Sub-pathway: FMN from riboflavin (ATP route)
Step 1 of 1: riboflavin kinase (EC 2.7.1.26); FAD synthase (EC 2.7.7.2). Genes: HMPREF9138_02208 (G6AJD1)
  riboflavin + ATP = FMN + ADP + H(+) [RHEA:14357]
  FMN + ATP + H(+) = FAD + diphosphate [RHEA:17237]

Pathway: FMN biosynthesis (cofactor biosynthesis) in Prevotella histicola F0411.
